One subsystem of EMBL GEMs Dissulfuribacter thermophilus S69, a genome-scale metabolic model of Dissulfuribacter thermophilus S69: 7 reactions and 5 genes.
The model file names no subsystems; reactions are grouped by the subsystem or pathway that their identifiers have in BiGG, VMH, KEGG or MetaCyc, so a group may be only a fragment of its pathway.

1. D-serine dehydrogenase
   NADP+ + D-Serine ⇌ 2-Aminomalonate semialdehyde + H+ + NADPH  (cytosol)
   Genes: WP_067620277.1

2. L-serine dehydrogenase, EC 1.1.1.276
   NADP+ + L-Serine ⇌ 2-Aminomalonate semialdehyde + H+ + NADPH  (cytosol)
   Genes: WP_067620277.1

3. Glycerate kinase, EC 2.7.1.31
   ATP + (R)-Glycerate → D-Glycerate 2-phosphate + ADP + H+  (cytosol)

4. Phosphoglycerate dehydrogenase, EC 1.1.1.95
   3-Phospho-D-glycerate + NAD+ → 3-Phosphohydroxypyruvate + H+ + NADH  (cytosol)
   Genes: WP_067616327.1

5. Phosphoserine transaminase, EC 2.6.1.52
   3-Phosphohydroxypyruvate + L-Glutamate → 2-Oxoglutarate + O-Phospho-L-serine  (cytosol)
   Genes: WP_067620418.1

6. Phosphoserine phosphatase (L-serine), EC 3.1.3.3
   H2O + O-Phospho-L-serine → Phosphate + L-Serine  (cytosol)
   Genes: WP_067619352.1

7. Glycine hydroxymethyltransferase, reversible, EC 2.1.2.1
   L-Serine + 5,6,7,8-Tetrahydrofolate ⇌ Glycine + H2O + 5,10-Methylenetetrahydrofolate  (cytosol)
   Genes: WP_067616721.1

Subsystem: Glycine and Serine Metabolism